One subsystem of EMBL GEMs Dermabacter vaginalis AD1 86, a genome-scale metabolic model of Dermabacter vaginalis AD1 86: 8 reactions and 7 genes.
The model file names no subsystems; reactions are grouped by the subsystem or pathway that their identifiers have in BiGG, VMH, KEGG or MetaCyc, so a group may be only a fragment of its pathway.

1. Acetaldehyde dehydrogenase (acetylating), EC 1.2.1.10
   Acetaldehyde + CoA + NAD+ <-> Acetyl-CoA + H+ + NADH  (cytosol)
   Genes: WP_065247371.1

2. Phosphotransacetylase, EC 2.3.1.8
   Acetyl-CoA + Phosphate <-> Acetyl phosphate + CoA  (cytosol)
   Genes: WP_082991034.1

3. Acetate kinase, EC 2.7.2.15
   Acetate + ATP <-> Acetyl phosphate + ADP  (cytosol)
   Genes: WP_065247263.1

4. Acetyl-CoA synthetase, EC 6.2.1.1
   Acetate + ATP + CoA -> Acetyl-CoA + AMP + Diphosphate  (cytosol)
   Genes: WP_065247716.1

5. (S)-Malate:(acceptor) oxidoreductase, EC 1.1.5.4
   FAD + L-Malate -> FADH2 + Oxaloacetate  (cytosol)
   Genes: WP_065247634.1

6. Lactate racemase, EC 5.1.2.1
   L-Lactate <-> D-Lactate  (cytosol)

7. D-Lactaldehyde NAD+ oxidoreductase (glutathione-formylating)
   Reduced glutathione + D-Lactaldehyde + NAD+ <-> H+ + (R)-S-Lactoylglutathione + NADH  (cytosol)

8. Pyruvate formate lyase, EC 2.3.1.54
   CoA + Pyruvate -> Acetyl-CoA + Formate  (cytosol)
   Genes: WP_065247414.1 or (WP_065247413.1 and WP_065247414.1)

Subsystem: Pyruvate metabolism